Organism: Alkalibacterium gilvum. Proteins placed by automatic annotation (unreviewed entries).

Sub-pathway: D-glyceraldehyde 3-phosphate and acetaldehyde from 2-deoxy-alpha-D-ribose 1-phosphate
Step 2 of 2: deoxyribose-phosphate aldolase (EC 4.1.2.4). Genes: deoC (SAMN04488113_101129, A0A1H6R7S6)
  2-deoxy-D-ribose 5-phosphate = D-glyceraldehyde 3-phosphate + acetaldehyde [RHEA:12821]

Pathway: 2-deoxy-D-ribose 1-phosphate degradation (carbohydrate degradation) in Alkalibacterium gilvum.
